EMBL GEMs Nocardia veterana NBRC 100344: Transport, Outer Membrane Porin
Organism: Nocardia veterana NBRC 100344
41 reactions and 1 gene.
The model file names no subsystems; reactions are grouped by the subsystem or pathway that their identifiers have in BiGG, VMH, KEGG or MetaCyc, so a group may be only a fragment of its pathway.

- L-alanine-D-glutamate-meso-2,6-diaminoheptanedioate-D-alanine [extracellular space] <-> L-alanine-D-glutamate-meso-2,6-diaminoheptanedioate-D-alanine [periplasm]. LalaDgluMdapDala (pentapeptide) transport via diffusion (extracellular to periplasm), no gene assigned.
- 2-Oxoglutarate [extracellular space] <-> 2-Oxoglutarate [periplasm]. Alpha-ketoglutarate transport via diffusion (extracellular to periplasm), no gene assigned.
- AMP [extracellular space] <-> AMP [periplasm]. AMP transport via diffusion (extracellular to periplasm), no gene assigned.
- N-Acetyl-D-glucosamine(anhydrous)N-Acetylmuramic acid [extracellular space] <-> N-Acetyl-D-glucosamine(anhydrous)N-Acetylmuramic acid [periplasm]. GlcNAc-anhMurNAc transport via diffusion (extracellular to periplasm), no gene assigned.
- Butanesulfonate [extracellular space] <-> Butanesulfonate [periplasm]. Butanesulfonate transport via diffusion (extracellular to periplasm), no gene assigned.
- Cadmium [extracellular space] <-> Cadmium [periplasm]. Cadmium (Cd+2) transport via diffusion (extracellular to periplasm), no gene assigned.
- Choline [extracellular space] <-> Choline [periplasm]. Choline transport via diffusion (extracellular to periplasm), no gene assigned.
- Cellobiose [extracellular space] <-> Cellobiose [periplasm]. Cellobiose transport transport via diffusion extracellular to periplasm, encoded by WP_040718714.1.
- Cellobiose [periplasm] -> Cellobiose [cytosol]. Cellobiose transport via permease, no gene assigned.
- Chloride [extracellular space] <-> Chloride [periplasm]. Chloride (Cl-1) transport via diffusion (extracellular to periplasm), no gene assigned.
- CMP [extracellular space] <-> CMP [periplasm]. CMP transport via diffusion (extracellular to periplasm), no gene assigned.
- DAMP [extracellular space] <-> DAMP [periplasm]. DAMP transport via diffusion (extracellular to periplasm), no gene assigned.
- D Arabinose [extracellular space] <-> D Arabinose [periplasm]. D-arabinose transport via diffusion (extracellular to periplasm), encoded by WP_040718714.1.
- Decanoate (n-C10:0) [extracellular space] <-> Decanoate (n-C10:0) [periplasm]. Decanoate transport via diffusion (extracellular to periplasm), no gene assigned.
- DCMP [extracellular space] <-> DCMP [periplasm]. DCMP transport via diffusion (extracellular to periplasm), no gene assigned.
- DGMP [extracellular space] <-> DGMP [periplasm]. DGMP transport via diffusion (extracellular to periplasm), no gene assigned.
- Deoxyguanosine [extracellular space] <-> Deoxyguanosine [periplasm]. Deoxyguanosine transport via diffusion (extracellular to periplasm), no gene assigned.
- D-Lactate [extracellular space] <-> D-Lactate [periplasm]. D-lactate transport via diffusion (extracellular to periplasm), no gene assigned.
- DTMP [extracellular space] <-> DTMP [periplasm]. DTMP transport via diffusion (extracellular to periplasm), no gene assigned.
- Ethanesulfonate [extracellular space] <-> Ethanesulfonate [periplasm]. Ethanesulfonate transport via diffusion (extracellular to periplasm), no gene assigned.
- Fe2+ [extracellular space] <-> Fe2+ [periplasm]. Iron (II) transport via diffusion (extracellular to periplasm), no gene assigned.
- Glycerophosphoglycerol [extracellular space] <-> Glycerophosphoglycerol [periplasm]. Glycerophoglycerol transport via diffusion (extracellular to periplasm), no gene assigned.
- L-Glutamine [extracellular space] <-> L-Glutamine [periplasm]. L-glutamine transport via diffusion (extracellular to periplasm), no gene assigned.
- Glycine betaine [extracellular space] <-> Glycine betaine [periplasm]. Glycine betaine transport via diffusion (extracellular to periplasm), no gene assigned.
- H2O [extracellular space] <-> H2O [periplasm]. H2O transport via diffusion (extracellular to periplasm), spontaneous (no gene).
- IMP [extracellular space] <-> IMP [periplasm]. IMP transport via diffusion (extracellular to periplasm), no gene assigned.
- Myo-Inositol [extracellular space] <-> Myo-Inositol [periplasm]. Inositol transport via diffusion (extracellular to periplasm), no gene assigned.
- Isethionic acid [extracellular space] <-> Isethionic acid [periplasm]. Isethionate transport via diffusion (extracellular to periplasm), no gene assigned.
- Methanesulfonate [extracellular space] <-> Methanesulfonate [periplasm]. Methanesulfonate transport via diffusion (extracellular to periplasm), no gene assigned.
- Ammonium [extracellular space] <-> Ammonium [periplasm]. Ammonia transport via diffusion (extracellular to periplasm), spontaneous (no gene).
- Nickel [extracellular space] <-> Nickel [periplasm]. Nickel transport via diffusion (extracellular to periplasm), no gene assigned.
- Octanoate (n-C8:0) [extracellular space] <-> Octanoate (n-C8:0) [periplasm]. Octanoate transport via diffusion (extracellular to periplasm), no gene assigned.
- Putrescine [extracellular space] <-> Putrescine [periplasm]. Putrescine transport via diffusion (extracellular to periplasm), no gene assigned.
- D-Ribose [extracellular space] <-> D-Ribose [periplasm]. Ribose transport via diffusion (extracellular to periplasm), no gene assigned.
- Shikimate [extracellular space] <-> Shikimate [periplasm]. Shikimate transport via diffusion (extracellular to periplasm), no gene assigned.
- Sulfoacetate [extracellular space] <-> Sulfoacetate [periplasm]. Sulfoaceate transport via diffusion (extracellular to periplasm), no gene assigned.
- D-tartrate [extracellular space] <-> D-tartrate [periplasm]. D-tartrate transport via diffusion (extracellular to periplasm), no gene assigned.
- Thymidine [extracellular space] <-> Thymidine [periplasm]. Thymidine transport via diffusion (extracellular to periplasm), no gene assigned.
- UMP [extracellular space] <-> UMP [periplasm]. UMP transport via diffusion (extracellular to periplasm), no gene assigned.
- Xanthosine 5'-phosphate [extracellular space] <-> Xanthosine 5'-phosphate [periplasm]. XMP transport via diffusion (extracellular to periplasm), no gene assigned.
- Xanthosine [extracellular space] <-> Xanthosine [periplasm]. Xanthosine transport via diffusion (extracellular to periplasm), no gene assigned.